3,4-dihydroxybenzoate biosynthesis in Streptomyces luteogriseus

Class: Aromatic compound metabolism. Proteins placed by automatic annotation (unreviewed entries).

Sub-pathway: 3,4-dihydroxybenzoate from 3-dehydroquinate
Step 2 of 2: 3-dehydroshikimate dehydratase (EC 4.2.1.118). Genes: BJ965_001146 (A0A7W7DI54)
  3-dehydroshikimate = 3,4-dihydroxybenzoate + H2O [RHEA:24848]
